One subsystem of EMBL GEMs Desulfotignum balticum DSM 7044, a genome-scale metabolic model of Desulfotignum balticum DSM 7044: 8 reactions and 12 genes.
The model file names no subsystems; reactions are grouped by the subsystem or pathway that their identifiers have in BiGG, VMH, KEGG or MetaCyc, so a group may be only a fragment of its pathway.

- L-Alanine <=> D-Alanine in the cytosol. Alanine racemase (EC 5.1.1.1), encoded by WP_029724967.1.
- 2-Oxoglutarate + L-Alanine <=> L-Glutamate + Pyruvate in the cytosol. L-alanine transaminase (EC 2.6.1.2), encoded by WP_024333677.1 or WP_024334148.1 or WP_029725780.1.
- 2-Oxoglutarate + L-Aspartate <=> L-Glutamate + Oxaloacetate in the cytosol. Aspartate transaminase (EC 2.6.1.1), encoded by WP_006967891.1 or WP_024333238.1 or WP_024334148.1 or WP_024334174.1 or WP_024334536.1.
- 4-Phospho-L-aspartate + H+ + NADPH => L-Aspartate 4-semialdehyde + NADP+ + Phosphate in the cytosol. Aspartate semialdehyde dehydrogenase  irreversible (EC 1.2.1.11), encoded by WP_024336469.1.
- L-Asparagine + H2O => L-Aspartate + Ammonium in the periplasm. L-asparaginase (EC 3.5.1.38), encoded by WP_006967885.1.
- L-Asparagine + H2O => L-Aspartate + Ammonium in the cytosol. L-asparaginase (EC 3.5.1.38), encoded by WP_006967885.1.
- L-Aspartate + ATP + L-Glutamine + H2O => AMP + L-Asparagine + L-Glutamate + H+ + Diphosphate in the cytosol. Asparagine synthase (glutamine-hydrolysing) (EC 6.3.5.4), encoded by WP_024334466.1 or WP_024335771.1.
- L-Aspartate + ATP + Ammonium => AMP + L-Asparagine + H+ + Diphosphate in the cytosol. Asparagine synthetase (EC 6.3.1.1), encoded by WP_006967885.1.

Genes: WP_029724967.1, WP_024333677.1, WP_024334148.1, WP_029725780.1, WP_024336469.1, WP_006967885.1, WP_024334466.1, WP_024335771.1, WP_006967891.1, WP_024333238.1, WP_024334174.1, WP_024334536.1

Subsystem: Alanine and Aspartate Metabolism